EMBL GEMs Arthrobacter subterraneus NP 1H: Oxidative Phosphorylation
Organism: Arthrobacter subterraneus NP 1H
17 reactions and 30 genes.
The model file names no subsystems; reactions are grouped by the subsystem or pathway that their identifiers have in BiGG, VMH, KEGG or MetaCyc, so a group may be only a fragment of its pathway.

reaction | equation | compartment | EC | gene rule | PMID
CA2abc: Calcium transport via ABC system | ATP [cytosol] + H2O [cytosol] + Calcium [extracellular space] -> ADP [cytosol] + Calcium [cytosol] + H+ [cytosol] + Phosphate [cytosol] | several | 3.6.3.8 | WP_090584250.1 | -
GLCDpp: Glucose dehydrogenase (ubiquinone-8 as acceptor) (periplasm) | Ubiquinone-8 [cytosol] + D-Glucose [periplasm] + H2O [periplasm] -> Ubiquinol-8 [cytosol] + D-Gluconate [periplasm] + H+ [periplasm] | several | - | WP_090585023.1 | -
L_LACD2: L-Lactate dehydrogenase (ubiquinone) | L-Lactate + Ubiquinone-8 -> Pyruvate + Ubiquinol-8 | cytosol | 1.1.2.3 | WP_090587975.1 | -
POX: Pyruvate oxidase | H2O + Pyruvate + Ubiquinone-8 -> Acetate + CO2 + Ubiquinol-8 | cytosol | - | WP_090586893.1 | -
NADH5: NADH dehydrogenase (ubiquinone-8 ) | H+ + NADH + Ubiquinone-8 -> NAD+ + Ubiquinol-8 | cytosol | - | WP_090585612.1 or WP_090588381.1 | -
NADH9: NADH dehydrogenase (demethylmenaquinone-8 & 0 protons) | 2-Demethylmenaquinone 8 + H+ + NADH -> 2-Demethylmenaquinol 8 + NAD+ | cytosol | - | WP_090585612.1 | -
NADPHQR2: NADPH Quinone Reductase (Ubiquinone-8) | H+ + NADPH + Ubiquinone-8 -> NADP+ + Ubiquinol-8 | cytosol | - | WP_090585249.1 | -
NADTRHD: NAD transhydrogenase | NAD+ + NADPH -> NADH + NADP+ | cytosol | 1.6.1.3 | WP_026545304.1 and WP_090587960.1 and WP_090587961.1 | -
NO3R1: Nitrate reductase (Ubiquinol-8) | 2 H+ [cytosol] + Nitrate [cytosol] + Ubiquinol-8 [cytosol] -> H2O [cytosol] + Nitrite [cytosol] + Ubiquinone-8 [cytosol] + 2 H+ [extracellular space] | several | - | WP_026544827.1 and WP_084033561.1 and WP_090586105.1 and WP_090586107.1 | -
NTRIR2x: Nitrite Reductase (NADH) | 5 H+ + 3 NADH + Nitrite -> 2 H2O + 3 NAD+ + Ammonium | cytosol | 1.7.1.4 | WP_026544735.1 and WP_090584289.1 and WP_090585486.1 | -
QRr | H+ + NADPH + Ubiquinone -> NADP+ + Ubiquinol | cytosol | - | WP_090587055.1 | -
TRDR: Thioredoxin reductase (NADPH) | H+ + NADPH + Oxidized thioredoxin -> NADP+ + Reduced thioredoxin | cytosol | 1.8.1.9 | WP_051470545.1 or WP_090586458.1 or WP_090586641.1 or WP_090586658.1 or WP_090588058.1 | -
CYO1a | 2 H+ [cytosol] + 2 Ferricytochrome c [cytosol] + Ubiquinol [cytosol] -> 2 H+ [extracellular space] + 2 Ferrocytochrome c C42H53FeN8O6S2 [cytosol] + Ubiquinone [cytosol] | several | - | WP_090584682.1 and WP_090584684.1 and WP_090584686.1 | -
CYO1b | 0.5 O2 + 2 Ferrocytochrome c C42H53FeN8O6S2 -> H2O + 2 Ferricytochrome c | cytosol | - | WP_051470323.1 and WP_090584680.1 and WP_090584690.1 and WP_090584692.1 | -
L_LACD3: L-Lactate dehydrogenase (menaquinone) | L-Lactate + Menaquinone 8 -> Menaquinol 8 + Pyruvate | cytosol | 1.1.2.3 | WP_090587975.1 | -
NO3R2: Nitrate reductase (Menaquinol-8) | 2 H+ [cytosol] + Menaquinol 8 [cytosol] + Nitrate [cytosol] -> H2O [cytosol] + Menaquinone 8 [cytosol] + Nitrite [cytosol] + 2 H+ [extracellular space] | several | - | WP_026544827.1 and WP_084033561.1 and WP_090586105.1 and WP_090586107.1 | -
NADH10: NADH dehydrogenase (menaquinone-8 & 0 protons) | H+ + Menaquinone 8 + NADH -> Menaquinol 8 + NAD+ | cytosol | - | WP_090585612.1 | -